Pathway: Notch signaling pathway - Musca domestica (house fly)
KEGG pathway mde04330
Organism: Musca domestica (house fly) (Eukaryotes > Animals > Insects > Diptera)
Derived from the reference map by orthology, which does not show that the pathway is active here.
Class: Environmental Information Processing > Signal transduction

Interactions and regulation (reference wiring, genes placed by orthology):
Key: -> activation, -| inhibition, => induced expression, =| repressed expression, --- binding, -+- dissociation, ..> indirect effect, -/- lost interaction, ... state change.
101890371 [FNG] -> N (inhibition)
N -> dx
N is linked to Su(H) via Notch intracellular domain
Su(H) --- Bx42
Su(H) => 101894325 [HEY]/131804734 [HEY]
Delta -> N
101890303 [JAG1] group (101890303 [JAG1], 101898336 [JAG1], 131800976 [JAG1], 131806485 [JAG1]) -> N (inhibition)
101891592 [ADAM17]/131805884 [ADAM17] -> N
101887688 [NUMBL]/131800392 [NUMBL] -| N
the complex of aph-1/131802988 [APH1] + Psn + pen-2 + 101895402 [NCSTN]/101896075 [NCSTN] -> N
the complex of Gcn5/101894311 [EP300]/131801857 [EP300] + 101889302 [MAML]/131806386 [MAML] -> Su(H)
101897435 [DVL]/131802636 [DVL] -| N
spen -| Su(H)
the complex of HDAC1 + CtBP + H -| Su(H)
the complex of HDAC1 + gro + H -| Su(H)
the complex of HDAC1 + 101896974 [CIR] -| Su(H)
Atx-1 -| Su(H)

Genes:
Delta (101891014): neurogenic locus protein delta [K06051]
101890303: protein serrate [K06052]
101898336: protein serrate [K06052]
131800976: protein serrate-like [K06052]
131806485: protein serrate-like [K06052]
101890371: fringe glycosyltransferase [K05948; EC 2.4.1.222]
N (101894982): neurogenic locus Notch protein [K02599]
Su(H) (101889718): suppressor of hairless protein [K06053]
101894325: hairy/enhancer-of-split related with YRPW motif protein [K09091]
131804734: hairy/enhancer-of-split related with YRPW motif protein-like [K09091]
101897435: segment polarity protein dishevelled [K02353]
131802636: segment polarity protein dishevelled-like [K02353]
101887688: protein numb isoform X1 [K06057]
131800392: protein numb-like isoform X1 [K06057]
dx (101890650): protein deltex [K06058; EC 2.3.2.27]
101891592: ADAM 17-like protease isoform X1 [K06059; EC 3.4.24.86]
131805884: ADAM 17-like protease isoform X1 [K06059; EC 3.4.24.86]
Psn (101890341): presenilin homolog isoform X1 [K04505; EC 3.4.23.-]
pen-2 (101900386): gamma-secretase subunit pen-2 [K06170]
101895402: nicastrin [K06171]
101896075: nicastrin [K06171]
aph-1 (101889613): gamma-secretase subunit Aph-1 [K06172]
131802988: gamma-secretase subunit Aph-1-like [K06172]
101889302: neurogenic protein mastermind isoform X1 [K06061]
131806386: neurogenic protein mastermind-like isoform X1 [K06061]
101894311: LOW QUALITY PROTEIN: histone acetyltransferase p300 [K04498; EC 2.3.1.48]
131801857: histone acetyltransferase p300-like isoform X1 [K04498; EC 2.3.1.48]
Gcn5 (101887625): histone acetyltransferase KAT2A [K06062; EC 2.3.1.48]
Bx42 (101888246): puff-specific protein Bx42 [K06063]
H (101887327): LOW QUALITY PROTEIN: protein hairless [K06064]
CtBP (101890245): C-terminal-binding protein isoform X1 [K04496; EC 1.1.1.428]
gro (101899197): protein groucho isoform X4 [K04497]
101896974: corepressor interacting with RBPJ 1 [K06066]
spen (101895549): protein split ends isoform X1 [K25100]
HDAC1 (101901606): histone deacetylase HDAC1 [K06067; EC 3.5.1.98]
Atx-1 (101892188): uncharacterized protein LOC101892188 [K23616]
